AMP biosynthesis via salvage pathway in Parvibacter caecicola

Class: Purine metabolism. Proteins placed by automatic annotation (unreviewed entries).

Sub-pathway: AMP from ADP
Step 1 of 1: adenylate kinase (EC 2.7.4.3). Genes: adk (E5982_08275, A0A3N0AB89)
  AMP + ATP = 2 ADP [RHEA:12973]

Sub-pathway: AMP from adenine
Step 1 of 1: adenine phosphoribosyltransferase (EC 2.4.2.7). Genes: apt (E5982_05220, A0A3N0ACB5)
  AMP + diphosphate = 5-phospho-alpha-D-ribose 1-diphosphate + adenine [RHEA:16609]
